Organism: Bacillus fungorum. Proteins placed by automatic annotation (unreviewed entries).

Sub-pathway: 1,4-dihydroxy-2-naphthoate from chorismate
Step 2 of 7: 2-succinyl-5-enolpyruvyl-6-hydroxy-3-cyclohexene-1-carboxylic-acid synthase (EC 2.2.1.9). Genes: menD (CO726_16260, A0A2G6QC18)
  isochorismate + 2-oxoglutarate + H(+) = 5-enolpyruvoyl-6-hydroxy-2-succinyl-cyclohex-3-ene-1-carboxylate + CO2 [RHEA:25593]
Step 3 of 7: 2-succinyl-6-hydroxy-2,4-cyclohexadiene-1-carboxylate synthase (EC 4.2.99.20). Genes: menH (CO726_16255, A0A2G6QC09)
  5-enolpyruvoyl-6-hydroxy-2-succinyl-cyclohex-3-ene-1-carboxylate = (1R,6R)-6-hydroxy-2-succinyl-cyclohexa-2,4-diene-1-carboxylate + pyruvate [RHEA:25597]
Step 4 of 7: o-succinylbenzoate synthase (EC 4.2.1.113). Genes: menC (CO726_16240, A0A2G6QDD8)
  (1R,6R)-6-hydroxy-2-succinyl-cyclohexa-2,4-diene-1-carboxylate = 2-succinylbenzoate + H2O [RHEA:10196]
Step 5 of 7: o-succinylbenzoate--CoA ligase (EC 6.2.1.26). Genes: menE (CO726_16245, A0A2G6QCB8)
  2-succinylbenzoate + ATP + CoA = 2-succinylbenzoyl-CoA + AMP + diphosphate [RHEA:17009]
Step 6 of 7: 1,4-dihydroxy-2-naphthoyl-CoA synthase (EC 4.1.3.36). Genes: menB (CO726_16250, A0A2G6QC13)
  2-succinylbenzoyl-CoA + H(+) = 1,4-dihydroxy-2-naphthoyl-CoA + H2O [RHEA:26562]

Pathway: 1,4-dihydroxy-2-naphthoate biosynthesis (quinol/quinone metabolism) in Bacillus fungorum.
